Organism: Nadsonia fulvescens var. elongata DSM 6958. Proteins placed by automatic annotation (unreviewed entries).

Sub-pathway: L-serine from 3-phospho-D-glycerate
Step 1 of 3: phosphoglycerate dehydrogenase (EC 1.1.1.95); 2-oxoglutarate reductase (EC 1.1.1.399). Genes: NADFUDRAFT_28004 (A0A1E3PFB8)
  (2R)-3-phosphoglycerate + NAD(+) = 3-phosphooxypyruvate + NADH + H(+) [RHEA:12641]
  (R)-2-hydroxyglutarate + NAD(+) = 2-oxoglutarate + NADH + H(+) [RHEA:49612]
Step 2 of 3: phosphoserine transaminase (EC 2.6.1.52). Genes: NADFUDRAFT_46974 (A0A1E3PIL6)
  O-phospho-L-serine + 2-oxoglutarate = 3-phosphooxypyruvate + L-glutamate [RHEA:14329]
  4-(phosphooxy)-L-threonine + 2-oxoglutarate = (R)-3-hydroxy-2-oxo-4-phosphooxybutanoate + L-glutamate [RHEA:16573]

Not placed at a step:
Other members. Genes: NADFUDRAFT_81907 (A0A1E3PPR2)

Pathway: L-serine biosynthesis (amino-acid biosynthesis) in Nadsonia fulvescens var. elongata DSM 6958.
